16bestgem Dictyota dichotoma MALE: ubiquinol-6 biosynthesis from 4-aminobenzoate (yeast)
Organism: Dictyota dichotoma
3 reactions and 3 genes.

reaction | equation | compartment | EC | gene rule | PMID
RXN-14291: p-aminobenzoate:hexaprenyldiphosphate heaxaprenyltransferase | all-trans-hexaprenyl diphosphate + 4-aminobenzoate -> 3-all trans-hexaprenyl-4-aminobenzoate + diphosphate | cytosol | - | D_dichotoma_M_contig282_9742_1 | -
RXN3O-102: 3-demethylubiquinol-6 3-O-methyltransferase | S-adenosyl-L-methionine + 3-demethylubiquinol-6 -> H+ + ubiquinol-6 + S-adenosyl-L-homocysteine | cytosol | - | D_dichotoma_M_contig330_11359_1 | -
RXN3O-54 | 2-all trans-hexaprenyl-6-methoxyhydroquinone + S-adenosyl-L-methionine -> S-adenosyl-L-homocysteine + H+ + 2-all-trans-hexaprenyl-6-methoxy-3-methyl-1,4-benzoquinol | cytosol | - | D_dichotoma_M_contig2214_7406_1 | -

Genes: D_dichotoma_M_contig282_9742_1, D_dichotoma_M_contig330_11359_1, D_dichotoma_M_contig2214_7406_1